EMBL GEMs Desulfotomaculum ruminis DSM 2154: Purine and Pyrimidine Biosynthesis
Organism: Desulfotomaculum ruminis DSM 2154
22 reactions and 23 genes.
The model file names no subsystems; reactions are grouped by the subsystem or pathway that their identifiers have in BiGG, VMH, KEGG or MetaCyc, so a group may be only a fragment of its pathway.

- L-Aspartate + GTP + IMP → N6-(1,2-Dicarboxyethyl)-AMP + GDP + 2 H+ + Phosphate in the cytosol. Adenylosuccinate synthase (EC 6.3.4.4), encoded by WP_013843820.1.
- N6-(1,2-Dicarboxyethyl)-AMP ⇌ AMP + Fumarate in the cytosol. Adenylsuccinate lyase (EC 4.3.2.2), encoded by WP_013841322.1.
- (S)-2-[5-Amino-1-(5-phospho-D-ribosyl)imidazole-4-carboxamido]succinate ⇌ 5-Amino-1-(5-Phospho-D-ribosyl)imidazole-4-carboxamide + Fumarate in the cytosol. Adenylosuccinate lyase (EC 4.3.2.2), encoded by WP_013841322.1.
- 10-Formyltetrahydrofolate + 5-Amino-1-(5-Phospho-D-ribosyl)imidazole-4-carboxamide ⇌ 5-Formamido-1-(5-phospho-D-ribosyl)imidazole-4-carboxamide + 5,6,7,8-Tetrahydrofolate in the cytosol. Phosphoribosylaminoimidazolecarboxamide formyltransferase (EC 2.1.2.3), encoded by WP_013841330.1.
- H2O + IMP ⇌ 5-Formamido-1-(5-phospho-D-ribosyl)imidazole-4-carboxamide in the cytosol. IMP cyclohydrolase (EC 3.5.4.10), encoded by WP_013841330.1.
- 10-Formyltetrahydrofolate + N1-(5-Phospho-D-ribosyl)glycinamide ⇌ N2-Formyl-N1-(5-phospho-D-ribosyl)glycinamide + H+ + 5,6,7,8-Tetrahydrofolate in the cytosol. Phosphoribosylglycinamide formyltransferase (EC 2.1.2.2), encoded by WP_013841329.1.
- ATP + N2-Formyl-N1-(5-phospho-D-ribosyl)glycinamide + L-Glutamine + H2O → ADP + 2-(Formamido)-N1-(5-phospho-D-ribosyl)acetamidine + L-Glutamate + H+ + Phosphate in the cytosol. Phosphoribosylformylglycinamidine synthase (EC 6.3.5.3), encoded by WP_013841325.1.
- ATP + 2-(Formamido)-N1-(5-phospho-D-ribosyl)acetamidine → ADP + 5-amino-1-(5-phospho-D-ribosyl)imidazole + 2 H+ + Phosphate in the cytosol. Phosphoribosylaminoimidazole synthase (EC 6.3.3.1), encoded by WP_013841328.1.
- 5-amino-1-(5-phospho-D-ribosyl)imidazole + ATP + Bicarbonate → 5-phosphoribosyl-5-carboxyaminoimidazole + ADP + H+ + Phosphate in the cytosol. Phosphoribosylaminoimidazole carboxylase (EC 6.3.4.18), encoded by WP_013841521.1.
- 5-amino-1-(5-phospho-D-ribosyl)imidazole-4-carboxylate ⇌ 5-phosphoribosyl-5-carboxyaminoimidazole in the cytosol. Phosphoribosylaminoimidazole carboxylase (mutase rxn) (EC 5.4.99.18), encoded by WP_013841521.1.
- L-Aspartate + Carbamoyl phosphate → N-Carbamoyl-L-aspartate + H+ + Phosphate in the cytosol. Aspartate carbamoyltransferase (EC 2.1.3.2), encoded by WP_013842340.1.
- (S)-Dihydroorotate + H2O ⇌ N-Carbamoyl-L-aspartate + H+ in the cytosol. Dihydroorotase (EC 3.5.2.3), encoded by WP_013842339.1.
- ATP + L-Glutamine + H2O + UTP → ADP + CTP + L-Glutamate + 2 H+ + Phosphate in the cytosol. CTP synthase (glutamine) (EC 6.3.4.2), encoded by WP_013843663.1.
- (S)-Dihydroorotate + Menaquinone 8 → Menaquinol 8 + Orotate in the cytosol. Dihydroorotic acid (menaquinone-8), encoded by WP_013842335.1 and WP_013842336.1.
- Orotidine 5'-phosphate + Diphosphate ⇌ Orotate + 5-Phospho-alpha-D-ribose 1-diphosphate in the cytosol. Orotate phosphoribosyltransferase (EC 2.4.2.10), encoded by WP_013842332.1.
- L-Glutamine + H2O + 5-Phospho-alpha-D-ribose 1-diphosphate → L-Glutamate + Diphosphate + 5-Phospho-beta-D-ribosylamine in the cytosol. Glutamine phosphoribosyldiphosphate amidotransferase (EC 2.4.2.14), encoded by WP_013841327.1.
- ATP + Glycine + 5-Phospho-beta-D-ribosylamine ⇌ ADP + N1-(5-Phospho-D-ribosyl)glycinamide + H+ + Phosphate in the cytosol. Phosphoribosylglycinamide synthase (EC 6.3.4.13), encoded by WP_013841331.1.
- H2O + IMP + NAD+ → H+ + NADH + Xanthosine 5'-phosphate in the cytosol. IMP dehydrogenase (EC 1.1.1.205), encoded by WP_013841977.1 or WP_013843084.1 or WP_013843412.1 or WP_041275822.1.
- ATP + L-Glutamine + H2O + Xanthosine 5'-phosphate → AMP + L-Glutamate + GMP + 2 H+ + Diphosphate in the cytosol. GMP synthase (EC 6.3.5.2), encoded by WP_013841316.1.
- DATP + GMP ⇌ DADP + GDP in the cytosol. Guanylate kinase  GMPdATP (EC 2.7.4.8), encoded by WP_013842319.1.
- H+ + Orotidine 5'-phosphate → CO2 + UMP in the cytosol. Orotidine-5'-phosphate decarboxylase (EC 4.1.1.23), encoded by WP_013842334.1.
- 5-amino-1-(5-phospho-D-ribosyl)imidazole-4-carboxylate + L-Aspartate + ATP → (S)-2-[5-Amino-1-(5-phospho-D-ribosyl)imidazole-4-carboxamido]succinate + ADP + H+ + Phosphate in the cytosol. Phosphoribosylaminoimidazolesuccinocarboxamide synthase (EC 6.3.2.6), encoded by WP_013841323.1.

Genes: WP_013841322.1, WP_013843820.1, WP_013841330.1, WP_013841521.1, WP_013842340.1, WP_013843663.1, WP_013842335.1, WP_013842336.1, WP_013842339.1, WP_013841329.1, WP_013842319.1, WP_013841327.1, WP_013841316.1, WP_013841977.1, WP_013843084.1, WP_013843412.1, WP_041275822.1, WP_013842334.1, WP_013842332.1, WP_013841331.1, WP_013841328.1, WP_013841323.1, WP_013841325.1